1-deoxy-D-xylulose 5-phosphate biosynthesis in Pseudomonas bijieensis

Class: Metabolic intermediate biosynthesis. Proteins placed by automatic annotation (unreviewed entries).

Sub-pathway: 1-deoxy-D-xylulose 5-phosphate from D-glyceraldehyde 3-phosphate and pyruvate
Step 1 of 1: 1-deoxy-D-xylulose-5-phosphate synthase (EC 2.2.1.7). Genes: dxs (GN234_21740, A0A6N1CHP4)
  D-glyceraldehyde 3-phosphate + pyruvate + H(+) = 1-deoxy-D-xylulose 5-phosphate + CO2 [RHEA:12605]
